Pathway: Phenylalanine metabolism - Burkholderia anthina
KEGG pathway bann00360
Organism: Burkholderia anthina (Prokaryotes > Bacteria > Betaproteobacteria > Burkholderia)
Projected from a reference pathway through KEGG orthologs, so not all of it need apply to this organism.
Only part of this genome's gene assignments is listed here.
Class: Metabolism > Amino acid metabolism

Trans-cinnamate degradation, trans-cinnamate => acetyl-CoA (module M00545, complete in this genome)
1) trans-Cinnamate => cis-3-(3-Carboxyethenyl)-3,5-cyclohexadiene-1,2-diol. trans-Cinnamate + Oxygen + NADH + H+ <=> cis-3-(3-Carboxyethenyl)-3,5-cyclohexadiene-1,2-diol + NAD+ (R06783, EC 1.14.12.19). Catalysed by 3-phenylpropionate/trans-cinnamate dioxygenase ferredoxin reductase component: JFN94_26740; 3-phenylpropionate/trans-cinnamate dioxygenase ferredoxin component: JFN94_13755.
2) cis-3-(3-Carboxyethenyl)-3,5-cyclohexadiene-1,2-diol => trans-2,3-Dihydroxycinnamate. cis-3-(3-Carboxyethenyl)-3,5-cyclohexadiene-1,2-diol + NAD+ <=> trans-2,3-Dihydroxycinnamate + NADH + H+ (R06785, EC 1.3.1.87). Catalysed by 2,3-dihydroxy-2,3-dihydrophenylpropionate dehydrogenase: hcaB (JFN94_26745).
3) From the substrate of step 1: trans-Cinnamate => trans-3-Hydroxycinnamate. Reaction R06781.
4) trans-3-Hydroxycinnamate => trans-2,3-Dihydroxycinnamate. Reaction R06787.
5) trans-2,3-Dihydroxycinnamate => 2-Hydroxy-6-ketononatrienedioate. trans-2,3-Dihydroxycinnamate + Oxygen <=> 2-Hydroxy-6-ketononatrienedioate (R06788, EC 1.13.11.16). Catalysed by 2,3-dihydroxyphenylpropionate 1,2-dioxygenase: JFN94_26795.
6) 2-Hydroxy-6-ketononatrienedioate => 2-Hydroxy-2,4-pentadienoate. Reaction R06789.
7) 2-Hydroxy-2,4-pentadienoate => 4-Hydroxy-2-oxopentanoate. 2-Hydroxy-2,4-pentadienoate + H2O <=> 4-Hydroxy-2-oxopentanoate (R02601, EC 4.2.1.80). Catalysed by 2-keto-4-pentenoate hydratase: JFN94_26790.
8) 4-Hydroxy-2-oxopentanoate => Acetaldehyde. Acetaldehyde + Pyruvate <=> 4-Hydroxy-2-oxopentanoate (R00750, EC 4.1.3.39). Catalysed by 4-hydroxy 2-oxovalerate aldolase: dmpG (JFN94_18715), dmpG (JFN94_26780).
9) Acetaldehyde <=> Acetyl-CoA. Reaction R00228.

Further reactions
  Phenylacetic acid => Phenylacetyl-CoA. ATP + Phenylacetic acid + CoA <=> AMP + Diphosphate + Phenylacetyl-CoA (R02539, EC 6.2.1.30). Catalysed by phenylacetate-CoA ligase: JFN94_27890.
  Phenylacetyl-CoA => 2-(1,2-Epoxy-1,2-dihydrophenyl)acetyl-CoA. Phenylacetyl-CoA + Oxygen + NADPH + H+ <=> 2-(1,2-Epoxy-1,2-dihydrophenyl)acetyl-CoA + H2O + NADP+ (R09838, EC 1.14.13.149). Catalysed by ring-1,2-phenylacetyl-CoA epoxidase subunit PaaA: paaA (JFN94_01225); ring-1,2-phenylacetyl-CoA epoxidase subunit PaaB: paaB (JFN94_01220); ring-1,2-phenylacetyl-CoA epoxidase subunit PaaC: paaC (JFN94_01215); ring-1,2-phenylacetyl-CoA epoxidase subunit PaaD: paaJ (JFN94_01210); ring-1,2-phenylacetyl-CoA epoxidase subunit PaaE: paaK (JFN94_01205).
  5-Carboxy-2-pentenoyl-CoA => (3S)-3-Hydroxyadipyl-CoA. 5-Carboxy-2-pentenoyl-CoA + H2O <=> (3S)-3-Hydroxyadipyl-CoA (R06942, EC 4.2.1.17). Catalysed by enoyl-CoA hydratase: JFN94_02415.
  (3S)-3-Hydroxyadipyl-CoA => 3-Oxoadipyl-CoA. (3S)-3-Hydroxyadipyl-CoA + NAD+ <=> 3-Oxoadipyl-CoA + NADH + H+ (R06941, EC 1.1.1.157). Catalysed by 3-hydroxybutyryl-CoA dehydrogenase: JFN94_26545.
  3-(2,3-Dihydroxyphenyl)propanoate => 2-Hydroxy-6-oxonona-2,4-diene-1,9-dioate. 3-(2,3-Dihydroxyphenyl)propanoate + Oxygen <=> 2-Hydroxy-6-oxonona-2,4-diene-1,9-dioate (R04376, EC 1.13.11.16). Catalysed by 2,3-dihydroxyphenylpropionate 1,2-dioxygenase: JFN94_26795.
  Phenylpropanoate => cis-3-(Carboxy-ethyl)-3,5-cyclo-hexadiene-1,2-diol. Phenylpropanoate + Oxygen + NADH + H+ <=> cis-3-(Carboxy-ethyl)-3,5-cyclo-hexadiene-1,2-diol + NAD+ (R06782, EC 1.14.12.19). Catalysed by 3-phenylpropionate/trans-cinnamate dioxygenase ferredoxin reductase component: JFN94_26740; 3-phenylpropionate/trans-cinnamate dioxygenase ferredoxin component: JFN94_13755.
  cis-3-(Carboxy-ethyl)-3,5-cyclo-hexadiene-1,2-diol => 3-(2,3-Dihydroxyphenyl)propanoate. cis-3-(Carboxy-ethyl)-3,5-cyclo-hexadiene-1,2-diol + NAD+ <=> 3-(2,3-Dihydroxyphenyl)propanoate + NADH + H+ (R06784, EC 1.3.1.87). Catalysed by 2,3-dihydroxy-2,3-dihydrophenylpropionate dehydrogenase: hcaB.
  Phenylacetyl-CoA => Phenylacetic acid. Phenylacetyl-CoA + H2O <=> Phenylacetic acid + CoA (R09840, EC 3.1.2.-). Catalysed by acyl-CoA thioesterase: paaI (JFN94_02395).
  Phenylpyruvate <=> L-Phenylalanine. L-Phenylalanine + 2-Oxoglutarate <=> Phenylpyruvate + L-Glutamate (R00694, EC 2.6.1.1). Catalysed by aspartate aminotransferase: JFN94_26465.
  Phenylpyruvate => 2-Hydroxyphenylacetate. Phenylpyruvate + Oxygen <=> 2-Hydroxyphenylacetate + CO2 (R01372, EC 1.13.11.27). Catalysed by 4-hydroxyphenylpyruvate dioxygenase: hppD (JFN94_01180).
  D-Phenylalanine <=> Phenylpyruvate. D-Phenylalanine + 2-Oxoglutarate <=> Phenylpyruvate + D-Glutamate (R01582, EC 2.6.1.21). Catalysed by D-alanine transaminase: JFN94_14825.
  L-Phenylalanine => 2-Phenylacetamide. L-Phenylalanine + Oxygen <=> 2-Phenylacetamide + CO2 (R00698, EC 1.11.1.21). Catalysed by catalase-peroxidase: katG (JFN94_03340).

Modules complete in this genome
  Trans-cinnamate degradation, trans-cinnamate => acetyl-CoA (M00545)
